Staphylococcus aureus 14732
===========================

Carbohydrate-active enzymes of this genome, by CAZy family (locus or protein name [GenBank protein]).
Taxonomy ID: 1280
Lineage: cellular organisms; Bacteria; Bacillati; Bacillota; Bacilli; Caryophanales; Staphylococcaceae; Staphylococcus
Glycoside Hydrolases (GH) in 16 proteins; GlycosylTransferases (GT) in 22 proteins; Polysaccharide Lyases (PL) in 1 proteins; Carbohydrate Esterases (CE) in 2 proteins; Carbohydrate-Binding Modules (CBM) in 6 proteins

GH1
  HA036_01065 (LacG) [QKL39551.1]
  HA036_05200 [QKL40304.1]
GH13
  HA036_11540 [QKL41478.1]
  HA036_06185 (TreC) [QKL40482.1]
GH32
  HA036_00230 [QKL39406.1]
GH73
  HA036_03485 [QKL40008.1]
  HA036_12885 [QKL41735.1]
  HA036_13895 [QKL41886.1]
  HA036_08825 [QKL40965.1]
  HA036_01660 [QKL39667.1]
GH170
  HA036_04820 [QKL40233.1]
GHnc
  HA036_11180 [QKL41411.1]
  HA036_00535 (SceD) [QKL39461.1]
  HA036_04360 [QKL40152.1]
  HA036_14385 [QKL41975.1]
  HA036_03065 (IsaA) [QKL39928.1]
GT2
  HA036_03595 (PgaC) [QKL40028.1]
  HA036_05160 [QKL40296.1]
  HA036_03035 [QKL39923.1]
  HA036_07180 [QKL40653.1]
  HA036_07505 [QKL40717.1]
GT4
  HA036_10955 (BshA) [QKL41367.1]
  HA036_06755 [QKL40573.1]
  HA036_03505 (GtfA) [QKL40012.1]
  HA036_04670 [QKL40206.1]
  HA036_04655 [QKL40203.1]
  HA036_04505 [QKL40180.1]
  HA036_06760 [QKL40574.1]
  HA036_08735 [QKL40947.1]
GT8
  HA036_03500 (GtfB) [QKL40011.1]
GT26
  HA036_07160 [QKL40649.1]
GT28
  HA036_10755 [QKL41329.1]
  HA036_08620 [QKL40929.1]
GT51
  HA036_10915 [QKL41359.1]
  HA036_13625 (SgtB) [QKL41835.1]
  HA036_12640 [QKL41688.1]
GT119
  HA036_09135 [QKL41027.1]
  HA036_00480 [QKL39450.1]
PL8
  HA036_01140 (HysA) [QKL39566.1]
CE4
  HA036_03605 (IcaB) [QKL40030.1]
CE9
  HA036_07490 (NagA) [QKL40714.1]
CBM50
  HA036_07780 [QKL40770.1]
  HA036_04405 (SpA) [QKL40160.1]
  HA036_11075 (EbpS) [QKL41391.1]
  HA036_09820 [QKL41160.1]
CBM50+CBM50
  HA036_07305 [QKL40678.1]
CBM50+CBM50+CBM50
  HA036_06130 (AaA) [QKL40472.1]